MapMan bin: Protein modification > phosphorylation > TKL protein kinase superfamily > RLCK-IX receptor-like protein kinase families > receptor-like protein kinase (RLCK-IXb)
Species: Triticum turgidum
Database: MapMan bin assignment (PLAZA 5.0)
Identifier: 18.4.1.39.2
Parent bin: Protein modification > phosphorylation > TKL protein kinase superfamily > RLCK-IX receptor-like protein kinase families

Genes assigned to this bin (31):
TRITD1Av1G134880, TRITD1Bv1G128920, TRITD2Av1G018800, TRITD2Bv1G024890, TRITD3Av1G132870, TRITD3Bv1G121980, TRITD4Av1G236670, TRITD4Av1G236700, TRITD4Bv1G201740, TRITD5Av1G171310, TRITD5Av1G171320, TRITD5Av1G253910, TRITD5Bv1G125020, TRITD5Bv1G162510, TRITD6Av1G003070, TRITD6Av1G040430, TRITD6Av1G083590, TRITD6Av1G085210, TRITD6Av1G202720, TRITD6Av1G206540, TRITD6Bv1G004650, TRITD6Bv1G052680, TRITD6Bv1G089350, TRITD6Bv1G089450, TRITD6Bv1G143070,
TRITD6Bv1G202880, TRITD7Av1G024310, TRITD7Av1G048970, TRITD7Av1G197360, TRITD7Bv1G022440, TRITD7Bv1G148130
